Pathway: DNA replication - Limosilactobacillus frumenti
KEGG pathway lfn03030
Organism: Limosilactobacillus frumenti (Prokaryotes > Bacteria > Bacilli > Limosilactobacillus)
Derived from the reference map by orthology, which does not show that the pathway is active here.
Class: Genetic Information Processing > Replication and repair

[Genes]
  LF145_02080: 3'-5' exonuclease [K02342; EC 2.7.7.7]
  dnaE (LF145_03815): DNA polymerase III subunit alpha [K02337; EC 2.7.7.7]
  LF145_03565: PolC-type DNA polymerase III [K03763; EC 2.7.7.7]
  dnaX (LF145_01760): DNA polymerase III subunit gamma/tau [K02343; EC 2.7.7.7]
  holB (LF145_01790): DNA polymerase III subunit delta' [K02341; EC 2.7.7.7]
  holA (LF145_03380): DNA polymerase III subunit delta [K02340; EC 2.7.7.7]
  dnaN (LF145_00010): DNA polymerase III subunit beta [K02338; EC 2.7.7.7]
  dnaB (LF145_00060): replicative DNA helicase [K02314; EC 5.6.2.3]
  LF145_03780: DNA primase [K02316; EC 2.7.7.101]
  ssb (LF145_00040): single-stranded DNA-binding protein [K03111]
  LF145_03485: RNase HI [K03469; EC 3.1.26.4]
  LF145_04415: ribonuclease HI family protein [K03469; EC 3.1.26.4]
  LF145_03960: ribonuclease HII [K03470; EC 3.1.26.4]
  polA (LF145_05675): DNA polymerase I [K02335; EC 2.7.7.7]
  ligA (LF145_06870): NAD-dependent DNA ligase LigA [K01972; EC 6.5.1.2]
